A KEGG organism pathway
Organism: Caproiciproducens sp. NJN-50 (Prokaryotes > Bacteria > Clostridia > Caproiciproducens)
Derived from the reference map by orthology, which does not show that the pathway is active here.
Only part of this genome's gene assignments is listed here.

Reactions:
  Acetyl-CoA => Acetoacetyl-CoA. 2 Acetyl-CoA <=> CoA + Acetoacetyl-CoA (R00238, EC 2.3.1.9). Catalysed by acetyl-CoA C-acetyltransferase: EQM14_03075, EQM14_06420, EQM14_12285.
  (R)-3-Hydroxybutanoyl-CoA => Crotonoyl-CoA. (R)-3-Hydroxybutanoyl-CoA <=> Crotonoyl-CoA + H2O (R03027, EC 4.2.1.55). Catalysed by 3-hydroxybutyryl-CoA dehydratase: EQM14_03090.
  2-Phosphoglycolate => Glycolate. 2-Phosphoglycolate + H2O <=> Glycolate + Orthophosphate (R01334, EC 3.1.3.18). Catalysed by phosphoglycolate phosphatase: EQM14_00160, EQM14_13790.
  Glyoxylate + L-Glutamate => 2-Oxoglutarate + Glycine. Glycine + 2-Oxoglutarate <=> Glyoxylate + L-Glutamate (R00372, EC 2.6.1.-). Catalysed by 2-aminoadipate transaminase: EQM14_02995.
  Glyoxylate => Glycine. L-Alanine + Glyoxylate <=> Pyruvate + Glycine (R00369, EC 2.6.1.-). Catalysed by 2-aminoadipate transaminase: EQM14_02995.
  Glycine => L-Serine. 5,10-Methylenetetrahydrofolate + Glycine + H2O <=> Tetrahydrofolate + L-Serine (R00945, EC 2.1.2.1). Catalysed by glycine hydroxymethyltransferase: EQM14_06150.
  Hydroxypyruvate => D-Glycerate. D-Glycerate + NAD+ <=> Hydroxypyruvate + NADH + H+ (R01388, EC 1.1.1.29). Catalysed by glycerate dehydrogenase: EQM14_11305.
  Glycine => Ammonia. Glycine + Tetrahydrofolate + NAD+ <=> 5,10-Methylenetetrahydrofolate + Ammonia + CO2 + NADH + H+ (R01221, EC 1.4.1.27). Catalysed by glycine cleavage system P protein (glycine dehydrogenase) subunit 1: EQM14_04890; glycine cleavage system P protein (glycine dehydrogenase) subunit 2: EQM14_04885; dihydrolipoyl dehydrogenase: lpdA (EQM14_04875); glycine cleavage system T protein (aminomethyltransferase): gcvT (EQM14_04900); glycine cleavage system H protein: gcvH (EQM14_04895).
  Acetyl-CoA + Oxaloacetate <=> Citrate. Citrate + CoA <=> Acetyl-CoA + H2O + Oxaloacetate (R00351, EC 2.3.3.1). Catalysed by citrate synthase: EQM14_05025, EQM14_06500.
  Citrate <=> cis-Aconitate. Citrate <=> cis-Aconitate + H2O (R01325, EC 4.2.1.3). Catalysed by aconitate hydratase: EQM14_05355, EQM14_08450.
  cis-Aconitate <=> Isocitrate. Isocitrate <=> cis-Aconitate + H2O (R01900, EC 4.2.1.3). Catalysed by aconitate hydratase: EQM14_05355, EQM14_08450.
  Glycolate <=> Glyoxylate. Glycolate + NAD+ <=> Glyoxylate + NADH + H+ (R00717, EC 1.1.1.29). Catalysed by glycerate dehydrogenase: EQM14_11305.
  L-Glutamate => L-Glutamine. ATP + L-Glutamate + Ammonia <=> ADP + Orthophosphate + L-Glutamine (R00253, EC 6.3.1.2). Catalysed by glutamine synthetase: EQM14_00785, EQM14_00850, glnA (EQM14_07980).
  D-Glycerate <=> 2-Hydroxy-3-oxopropanoate. D-Glycerate + NAD+ <=> 2-Hydroxy-3-oxopropanoate + NADH + H+ (R01745, EC 1.1.1.60). Catalysed by 2-hydroxy-3-oxopropionate reductase: EQM14_03560.
  D-Glycerate <=> 2-Hydroxy-3-oxopropanoate. D-Glycerate + NADP+ <=> 2-Hydroxy-3-oxopropanoate + NADPH + H+ (R01747, EC 1.1.1.60). Catalysed by 2-hydroxy-3-oxopropionate reductase: EQM14_03560.
  D-Glycerate => 2-Phospho-D-glycerate. D-Glycerate + ATP <=> 2-Phospho-D-glycerate + ADP (R08572, EC 2.7.1.165). Catalysed by glycerate 2-kinase: EQM14_03565, EQM14_06645.
  4-Hydroxy-2-oxoglutarate <=> Pyruvate + Glyoxylate (R00470, EC 4.1.3.42). Catalysed by 2-dehydro-3-deoxyphosphogluconate aldolase / (4S)-4-hydroxy-2-oxoglutarate aldolase: EQM14_04710.
  N-Formylderivatives => Formate. L-Formylkynurenine + H2O <=> Formate + L-Kynurenine (R01959, EC 3.5.1.9). Catalysed by arylformamidase: EQM14_12830.

This pathway is Glyoxylate and dicarboxylate metabolism - Caproiciproducens sp. NJN-50.
KEGG pathway capr00630
Class: Metabolism > Carbohydrate metabolism

Modules complete in this genome:
  Glycine cleavage system (M00621)
